Organism: Blastomyces silverae. Proteins placed by automatic annotation (unreviewed entries).

Sub-pathway: GMP from XMP (L-Gln route)
Step 1 of 1: GMP synthase (glutamine-hydrolyzing) (EC 6.3.5.2). Genes: EMPG_16579 (A0A0H1BAA7)
  XMP + L-glutamine + ATP + H2O = GMP + L-glutamate + AMP + diphosphate + 2 H(+) [RHEA:11680]

Pathway: GMP biosynthesis (purine metabolism) in Blastomyces silverae.
